Histidine metabolism in Algoriphagus hitonicola DSM 19315
Subsystem of EMBL GEMs Algoriphagus hitonicola DSM 19315, a genome-scale metabolic model of Algoriphagus hitonicola DSM 19315. It holds 14 reactions and 16 genes.
The model file names no subsystems; reactions are grouped by the subsystem or pathway that their identifiers have in BiGG, VMH, KEGG or MetaCyc, so a group may be only a fragment of its pathway.

1. Phosphoribosylpyrophosphate synthetase (PRPPS), EC 2.7.6.1
   ATP + Alpha-D-Ribose 5-phosphate <=> AMP + H+ + 5-Phospho-alpha-D-ribose 1-diphosphate  (cytosol)
   Genes: WP_092788707.1

2. ATP phosphoribosyltransferase (ATPPRT), EC 2.4.2.17
   ATP + 5-Phospho-alpha-D-ribose 1-diphosphate => Diphosphate + 1-(5-Phosphoribosyl)-ATP  (cytosol)
   Genes: WP_092793524.1

3. Phosphoribosyl-ATP pyrophosphatase (PRATPP), EC 3.6.1.31
   H2O + 1-(5-Phosphoribosyl)-ATP => H+ + Diphosphate + 1-(5-Phosphoribosyl)-AMP  (cytosol)
   Genes: WP_092788339.1 or WP_092793522.1

4. Phosphoribosyl-AMP cyclohydrolase (PRAMPC), EC 3.5.4.19
   H2O + 1-(5-Phosphoribosyl)-AMP => 1-(5-Phosphoribosyl)-5-[(5-phosphoribosylamino)methylideneamino]imidazole-4-carboxamide  (cytosol)
   Genes: WP_092788339.1 or WP_092793522.1

5. 1-(5-phosphoribosyl)-5-[(5-phosphoribosylamino)methylideneamino)imidazole-4-carboxamide isomerase (PRMICI), EC 5.3.1.16
   1-(5-Phosphoribosyl)-5-[(5-phosphoribosylamino)methylideneamino]imidazole-4-carboxamide <=> 5-[(5-phospho-1-deoxyribulos-1-ylamino)methylideneamino]-1-(5-phosphoribosyl)imidazole-4-carboxamide  (cytosol)
   Genes: WP_092788337.1

6. Imidazole-glycerol-3-phosphate synthase (IG3PS), EC 4.1.3.-
   L-Glutamine + 5-[(5-phospho-1-deoxyribulos-1-ylamino)methylideneamino]-1-(5-phosphoribosyl)imidazole-4-carboxamide => 5-Amino-1-(5-Phospho-D-ribosyl)imidazole-4-carboxamide + D-erythro-1-(Imidazol-4-yl)glycerol 3-phosphate + L-Glutamate + H+  (cytosol)
   Genes: WP_092788338.1 or (WP_092788336.1 and WP_092788338.1)

7. Imidazoleglycerol-phosphate dehydratase (IGPDH), EC 4.2.1.19
   D-erythro-1-(Imidazol-4-yl)glycerol 3-phosphate => H2O + 3-(Imidazol-4-yl)-2-oxopropyl phosphate  (cytosol)
   Genes: WP_092793519.1

8. Histidinol-phosphate transaminase (HSTPT), EC 2.6.1.9
   L-Glutamate + 3-(Imidazol-4-yl)-2-oxopropyl phosphate => 2-Oxoglutarate + L-Histidinol phosphate  (cytosol)
   Genes: WP_092792661.1 or WP_092793521.1

9. Histidinol-phosphatase (HISTP), EC 3.1.3.15
   H2O + L-Histidinol phosphate => L-Histidinol + Phosphate  (cytosol)
   Genes: WP_092789233.1 or WP_092793519.1

10. Histidinol dehydrogenase (HISTD), EC 1.1.1.23
   H2O + L-Histidinol + 2 Nicotinamide adenine dinucleotide => 3 H+ + L-Histidine + 2 Nicotinamide adenine dinucleotide - reduced  (cytosol)
   Genes: WP_092793522.1

11. Histidase r (HISDr), EC 4.3.1.3
   L-Histidine => Ammonium + Urocanate  (cytosol)
   Genes: WP_092788672.1

12. Urocanase (URCN), EC 4.2.1.49
   H2O + Urocanate => 4-Imidazolone-5-propanoate  (cytosol)
   Genes: WP_092788670.1

13. Imidazolonepropionase (IZPN), EC 3.5.2.7
   H2O + 4-Imidazolone-5-propanoate => H+ + N-Formimidoyl-L-glutamate  (cytosol)
   Genes: WP_092788671.1 or WP_092790825.1

14. Formimidoylglutamase (FGLU), EC 3.5.3.8
   H+ + H2O + N-Formimidoyl-L-glutamate => L-Glutamate + Formamide  (cytosol)
   Genes: WP_092788669.1